IMP biosynthesis via salvage pathway in Actinomadura physcomitrii

Class: Purine metabolism. Proteins placed by automatic annotation (unreviewed entries).

Sub-pathway: IMP from hypoxanthine
Step 1 of 1: hypoxanthine phosphoribosyltransferase (EC 2.4.2.8). Genes: hpt (F8568_017560, A0A6I4MHQ0)
  GMP + diphosphate = guanine + 5-phospho-alpha-D-ribose 1-diphosphate [RHEA:25424]
  IMP + diphosphate = hypoxanthine + 5-phospho-alpha-D-ribose 1-diphosphate [RHEA:17973]
